Organism: Chinchilla lanigera
Source: Rat Genome Database Pathway Ontology annotations
Evidence codes: ISO sequence orthology

Genes annotated directly: ISO from SMPDB (35):
Guk1, Gda, Nudt5, Aprt, Nme6, Atad1, Adsl, Rrm2, Dguok, Adcy10, Paics, Pde4d, Impdh1, Gucy1b1, Pfas, Atic, Gmpr, Pde10a, Ppat, Entpd8, Ada, Entpd5, Nudt2, Gucy1a2, Nt5c2,
Adss2, Ampd1, Rrm1, Gart, Prps1l1, Ak1, Itpa, Gmps, Pnp, Hprt1

Pathway: adenine phoshoribosyltransferase deficiency pathway
An autosomal recessive disorder leading to the formation of urinary stones.
Identifier: PW:0002566
Parent terms: is a inborn error of metabolism pathway; is a urolithiasis pathway
